AGORA2 Alloiococcus otitis ATCC 51267: Citric acid cycle
Organism: Alloiococcus otitis ATCC 51267
5 reactions and 3 genes.

- Fumarate + Menaquinol 8 → Menaquinone 8 + Succinate in the cytosol. fumarate reductase (EC 1.3.99.1), encoded by (HMPREF9698_RS07785 or HMPREF9698_RS03735 or HMPREF9698_RS03170) and unknown genes.
- FAD + Succinate ⇌ FADH2 + Fumarate in the cytosol. succinate dehydrogenase (EC 1.3.5.2), encoded by HMPREF9698_RS03735 or HMPREF9698_RS07785 or HMPREF9698_RS03170.
- 2-Demethylmenaquinol 8 + Fumarate → 2-Demethylmenaquinone 8 + Succinate in the cytosol. fumarate reductase (EC 1.3.99.1), encoded by unknown genes and (HMPREF9698_RS07785 or HMPREF9698_RS03735 or HMPREF9698_RS03170) and unknown genes.
- Ubiquinone-8 + Succinate → Fumarate + Ubiquinol-8 in the cytosol. succinate dehydrogenase (irreversible) (EC 1.3.5.2), encoded by unknown genes and (HMPREF9698_RS03735 or HMPREF9698_RS07785 or HMPREF9698_RS03170) and unknown genes.
- Fumarate + Ubiquinol-8 → Ubiquinone-8 + Succinate in the cytosol. fumarate reductase (EC 1.3.99.1), no gene assigned.